# Fructose and mannose metabolism - Nannochloropsis gaditana
KEGG pathway ngd00051
Organism: Nannochloropsis gaditana (Eukaryotes > Protists > Stramenopiles > Eustigmatophytes)
The steps and any description are KEGG's general ones. This genome's genes are matched to them by orthology.
Class: Metabolism > Carbohydrate metabolism

Reactions
* D-Fructose 6-phosphate => D-Fructose 1,6-bisphosphate. ATP + D-Fructose 6-phosphate <=> ADP + D-Fructose 1,6-bisphosphate (R00756, EC 2.7.1.11). Catalysed by 6-phosphofructokinase 1: PFKFB (NGA_0614620); 6-phosphofructokinase: PFK (NGA_0184300).
* D-Glyceraldehyde 3-phosphate <=> Glycerone phosphate (R01015, EC 5.3.1.1). Catalysed by triosephosphate isomerase (TIM): TPI (NGA_0149302).
* D-Sorbitol <=> D-Fructose. D-Sorbitol + NAD+ <=> D-Fructose + NADH + H+ (R00875, EC 1.1.1.14). Catalysed by L-iditol 2-dehydrogenase: GUTB (NGA_0523801), GUTB (NGA_0523802).
